Pentose and glucuronate interconversions - Brevibacterium koreense
KEGG pathway bkr00040
Organism: Brevibacterium koreense (Prokaryotes > Bacteria > Actinomycetota > Brevibacterium)
Genes are placed on KEGG's reference pathway by orthology. The organism may not use every step.
Class: Metabolism > Carbohydrate metabolism

## Reactions
  UDP-glucose <=> UDP-glucuronate. UDP-glucose + H2O + 2 NAD+ <=> UDP-glucuronate + 2 NADH + 2 H+ (R00286, EC 1.1.1.22). Catalysed by UDPglucose 6-dehydrogenase: AAFP32_09255.
  D-Glucose 1-phosphate => UDP-glucose. UTP + D-Glucose 1-phosphate <=> Diphosphate + UDP-glucose (R00289, EC 2.7.7.9). Catalysed by UTP--glucose-1-phosphate uridylyltransferase: galU (AAFP32_01715), galU (AAFP32_13550).
  D-Ribulose 5-phosphate <=> D-Xylulose 5-phosphate (R01529, EC 5.1.3.1). Catalysed by ribulose-phosphate 3-epimerase: rpe (AAFP32_08885).
